Organism: Coraliomargarita akajimensis DSM 45221, genome GCF_000025905.1 (Verrucomicrobiota); 10 of 12 orthologous groups of one pathway present.

- ModA, ABC-type molybdate transport system, periplasmic component (COG0725): CAKA_RS09805 (WP_052293135.1, 252 aa)
- ModB, ABC-type molybdate transport system, permease component (COG4149): CAKA_RS09810 (WP_013043714.1, 217 aa)
- ModC, ABC-type molybdate transport system, ATPase component (COG4148): CAKA_RS16100 (WP_013043715.1, 356 aa)
- MoaA, GTP 3',8-cyclase MoaA (COG2896; EC 4.1.99.22): CAKA_RS01605 (WP_013042087.1, 335 aa)
- MoaC, Molybdenum cofactor biosynthesis enzyme MoaC (COG0315; EC 4.6.1.17): CAKA_RS01590 (WP_013042084.1, 157 aa)
- MoaE, Molybdopterin synthase catalytic subunit MoaE (COG0314; EC 2.8.1.12): CAKA_RS04195 (WP_013042605.1, 163 aa)
- MoaD, Molybdopterin synthase sulfur carrier subunit MoaD (COG1977; EC 2.8.1.12): CAKA_RS01580 (WP_013042082.1, 79 aa)
- MobA, Molybdopterin-guanine dinucleotide biosynthesis protein A (COG0746; EC 2.7.7.77): CAKA_RS01585 (WP_013042083.1, 196 aa)
- ThiF, Molybdopterin biosynthesis adenylyltransferase (COG0476; EC 2.7.7.80): CAKA_RS13410 (WP_013044436.1, 372 aa)
- MoeA, Molybdopterin Mo-transferase (COG0303; EC 2.10.1.1): CAKA_RS01600 (WP_052293078.1, 399 aa)
Not found in this genome: MobB (COG1763), MoaB (COG0521)

Pathway or system: Molybdopterin biosynthesis.
